Organism: Roseicitreum antarcticum ZS2-28, genome GCF_014681765.1 (Alphaproteobacteria); 11 of 11 orthologous groups of one pathway present.

- IlvA, Threonine deaminase (COG1171; EC 4.3.1.19): H9529_RS02245 (WP_223814269.1, 331 aa), H9529_RS08960 (WP_092891812.1, 327 aa), H9529_RS12820 (WP_092884851.1, 415 aa), H9529_RS15710 (WP_092886773.1, 347 aa)
  L-threonine = 2-oxobutanoate + NH4(+)
- IlvB, Acetolactate synthase large subunit (COG0028; EC 2.2.1.6): H9529_RS10395 (WP_092890381.1, 554 aa), H9529_RS15605 (WP_092886731.1, 604 aa), H9529_RS15920 (WP_092886845.1, 584 aa)
  2 pyruvate + H(+) = (2S)-2-acetolactate + CO2
- IlvH, Acetolactate synthase small subunit (COG0440; EC 2.2.1.6): H9529_RS15910 (WP_092886841.1, 186 aa)
  2 pyruvate + H(+) = (2S)-2-acetolactate + CO2
- IlvC, Ketol-acid reductoisomerase (COG0059; EC 1.1.1.86): H9529_RS12660 (WP_092884792.1, 340 aa)
  (1) (2R)-2,3-dihydroxy-3-methylbutanoate + NADP(+) = (2S)-2-acetolactate + NADPH + H(+). (2) (2R,3R)-2,3-dihydroxy-3-methylpentanoate + NADP(+) = (S)-2-ethyl-2-hydroxy-3-oxobutanoate + NADPH + H(+)
- IlvD, Dihydroxyacid dehydratase (COG0129; EC 4.2.1.9): H9529_RS06075 (WP_092890960.1, 601 aa), H9529_RS11155 (WP_092884290.1, 581 aa), H9529_RS20120 (WP_092888456.1, 581 aa), H9529_RS20270 (WP_092888380.1, 572 aa)
  (2R)-2,3-dihydroxy-3-methylbutanoate = 3-methyl-2-oxobutanoate + H2O
- LeuA, Isopropylmalate synthase (COG0119; EC 2.3.3.13): H9529_RS03480 (WP_176847126.1, 560 aa), H9529_RS04450 (WP_092889357.1, 292 aa), H9529_RS05785 (WP_092890861.1, 522 aa)
  3-methyl-2-oxobutanoate + acetyl-CoA + H2O = (2S)-2-isopropylmalate + CoA + H(+)
- LeuC, 3-isopropylmalate dehydratase large subunit (COG0065; EC 4.2.1.33): H9529_RS11605 (WP_092884429.1, 467 aa)
  (2R,3S)-3-isopropylmalate = (2S)-2-isopropylmalate
- LeuD, 3-isopropylmalate dehydratase small subunit (COG0066; EC 4.2.1.33): H9529_RS11595 (WP_092884425.1, 201 aa)
  (2R,3S)-3-isopropylmalate = (2S)-2-isopropylmalate
- IlvE, Branched-chain amino acid aminotransferase (COG0115; EC 2.6.1.42): H9529_RS08010 (WP_092887367.1, 289 aa), H9529_RS13155 (WP_176846811.1, 287 aa), H9529_RS14035 (WP_092885237.1, 285 aa)
  L-leucine + 2-oxoglutarate = 4-methyl-2-oxopentanoate + L-glutamate
- AspB, Alanine aminotransferase (COG0436; EC 2.6.1.2): H9529_RS03210 (WP_092891198.1, 402 aa), H9529_RS06260 (WP_092891019.1, 400 aa), H9529_RS08730 (WP_092891626.1, 399 aa), H9529_RS08765 (WP_092891640.1, 396 aa), H9529_RS11880 (WP_092884536.1, 392 aa)
  L-alanine + 2-oxoglutarate = pyruvate + L-glutamate
- TyrB, Aromatic amino acid transferase (COG1448; EC 2.6.1.57): H9529_RS14915 (WP_317889628.1, 275 aa), H9529_RS21235 (WP_317889629.1, 141 aa)
  an aromatic L-alpha-amino acid + 2-oxoglutarate = an aromatic oxo-acid + L-glutamate

Pathway or system: Isoleucine, leucine, valine biosynthesis.
